Clusters of the STRING functional association network
Organism: Yersinia pestis CO92

Prosthetic group metabolic process, and Molybdate ion transport: mobB, chlB, chlG, modF, modE, modA, chlJ, chlD, bisA, chlA3, chlA4, chlA5, chlN, bisB
Prosthetic group metabolic process: chlG, bisA, chlA3, chlA4, chlA5, chlN, bisB
Molybdate ion transport: modF, modE, modA, chlJ, chlD
Phosphotransferase system (PTS), and Amino sugar metabolic process: YPO_RS01840, YPO_RS03010, YPO_RS03015, YPO_RS03020, ptsP, YPO_RS05185, bglA, fpr-2, fpk, fruA, glcA, ycfO, nagK, mtfA, gptB, manY, gptB-2, YPO_RS11175, manA, mlc, anmK, hxpB, YPO_RS13780, YPO_RS13810, nagD, nagC, nagA, glmD, nagE, celA, celB, celC, celD, chbG, ulaA, murQ, hpr, ptsI, crr, ampG, mrsA, ptsN, rapZ, npr, mtlD, mtlA, glmS, glmU
Phosphotransferase system (PTS), and HAD hydrolase, subfamily IA: YPO_RS01840, YPO_RS03010, YPO_RS03015, YPO_RS03020, ptsP, bglA, fpr-2, fpk, fruA, glcA, gptB, manY, gptB-2, manA, hxpB, YPO_RS13780, YPO_RS13810, nagE, celA, celB, celC, celD, chbG, ulaA, hpr, ptsI, crr, ptsN, rapZ, npr, mtlD, mtlA
Phosphotransferase system (PTS): YPO_RS03010, YPO_RS03015, YPO_RS03020, ptsP, fpr-2, fpk, fruA, glcA, gptB, manY, gptB-2, manA, YPO_RS13810, nagE, ulaA, hpr, ptsI, crr, ptsN, rapZ, npr
Phosphotransferase system: YPO_RS03010, YPO_RS03015, YPO_RS03020, ptsP, fpr-2, fpk, fruA, glcA, nagE, hpr, ptsI, crr, npr
Phosphoenolpyruvate-dependent sugar phosphotransferase system, EIIA 1, and PTS HPr component phosphorylation site: ptsP, glcA, nagE, hpr, crr
Fructose transmembrane transport, and Phosphofructokinase activity: YPO_RS03010, YPO_RS03015, YPO_RS03020, fpk, fruA
D-glucosamine PTS permease activity, and Beta-glucosidase activity: YPO_RS01840, bglA, celA, celB, celC
Amino sugar metabolic process, and ROK family: ycfO, nagK, anmK, nagD, nagC, nagA, glmD, murQ, ampG, mrsA, glmS, glmU
UDP-N-acetylglucosamine metabolic process, and N-acetylglucosamine metabolic process: nagD, nagC, nagA, glmD, mrsA, glmS, glmU
Peptidoglycan turnover: ycfO, nagK, anmK, murQ, ampG
Pentose phosphate pathway, and Glycolysis: gpmI, pfkA, tpi, deoC, b4383, talB, rpiA, fba, pgk, epd, tkt, gpm, pgl, deoC-2, gnd, prs, zwf, eda, YPO_RS11765, gapA, mipB, pykF, edd, pgm, glk, mak, rpiB, eno, fbp, rbsD, rbsK-2, pgi, glu, kdgK
Pentose phosphate pathway, and Glycolysis: gpmI, pfkA, tpi, talB, rpiA, fba, pgk, epd, tkt, gpm, pgl, gnd, prs, zwf, eda, YPO_RS11765, gapA, mipB, pykF, edd, pgm, glk, mak, rpiB, eno, fbp, pgi, glu, kdgK
Mixed, incl. Glycolysis, and NADPH regeneration: gpmI, tpi, talB, fba, pgk, tkt, gpm, pgl, gnd, zwf, eda, YPO_RS11765, gapA, mipB, pykF, edd, pgm, glk, eno, pgi, glu, kdgK
Glycolysis, and Oxaloacetate metabolic process: gpmI, tpi, talB, fba, pgk, tkt, gpm, YPO_RS11765, gapA, pykF, pgm, glk, eno, pgi, glu
Glycolysis: gpmI, tpi, fba, pgk, gpm, gapA
Glucose 6-phosphate metabolic process, and Transketolase, C-terminal domain: talB, tkt, pgm, glk, pgi
Deoxyribonucleotide catabolic process, and Ribokinase activity: deoC, b4383, deoC-2, rbsD, rbsK-2
Hydrolase activity, hydrolyzing O-glycosyl compounds, and Glycogen biosynthesis: malQ, YPO_RS05170, bgaB, YPO_RS05195, YPO_RS05910, yeeF, rafA, lacZ, YPO_RS12535, bglB, malZ, olgH, treB, treR, glgP, glgA, glgC, glgX, glgB, malS
Mixed, incl. Glucan metabolic process, and Disaccharide metabolic process: malQ, YPO_RS05170, yeeF, YPO_RS12535, malZ, olgH, treB, treR, glgP, glgA, glgC, glgX, glgB, malS
Glycogen metabolic process: glgP, glgA, glgC, glgX, glgB
Trehalose metabolic process, and Phosphotransferase system, EIIB: yeeF, YPO_RS12535, olgH, treB, treR
Galactosidase activity: bgaB, YPO_RS05195, rafA, lacZ, bglB
Helix_turn _helix lactose operon repressor, and Bacterial regulatory proteins, lacI family: YPO_RS04750, galR, YPO_RS05160, lacI, cscR, YPO_RS13390, manB, YPO_RS13485, YPO_RS13805, gntR
Periplasmic binding protein-like domain: galR, YPO_RS05160, lacI, YPO_RS13805, gntR
Helix_turn _helix lactose operon repressor, and LacI-type HTH domain: YPO_RS04750, cscR, YPO_RS13390, manB, YPO_RS13485
Mixed, incl. Uronic acid metabolic process, and Alditol metabolic process: uxaC, uxaB, uxaA, kduD2, mltC, YPO_RS07395, uxuA, YPO_RS08875, YPO_RS08880, YPO_RS08885, kduD1, kduI, YPO_RS10945, YPO_RS12615, dalD, gutB, YPO_RS17695, dhaL, dhaK, YPO_RS17710, ydjJ
Mixed, incl. Uronic acid metabolic process, and 2-deoxy-D-gluconate 3-dehydrogenase activity: uxaC, uxaB, uxaA, kduD2, YPO_RS07395, uxuA, YPO_RS08875, YPO_RS08880, YPO_RS08885, kduD1, kduI, YPO_RS10945
Uronic acid metabolic process, and Hexitol metabolic process: uxaC, uxaB, uxaA, YPO_RS07395, uxuA
Glycerone kinase activity, and Helix-turn-helix domain: YPO_RS17695, dhaL, dhaK, YPO_RS17710, ydjJ
Mixed, incl. Galactose metabolism, and Mannosamine metabolic process: YPO0821, YPO_RS05050, yapM, YPO_RS05060, agaR, agaZ, YPO_RS05095, manX, agaW, YPO_RS05110, agaF, nagA, YPO_RS05130, YPO_RS05135, YPO_RS05140, YPO_RS05145, agaY, YPO_RS05155, nanM, nanT, YPO_RS16075, YPO3018, nanQ, nanK, nanE, nanA
Mixed, incl. Galactose metabolism, and DJ-1/PfpI family: YPO0821, YPO_RS05050, yapM, YPO_RS05060, agaR, agaZ, YPO_RS05095, manX, agaW, YPO_RS05110, agaF, nagA, YPO_RS05130, YPO_RS05135, YPO_RS05140, YPO_RS05145, agaY, YPO_RS05155
Mixed, incl. D-tagatose 6-phosphate catabolic process, and Import across plasma membrane: YPO0821, YPO_RS05050, yapM, agaR, agaZ, YPO_RS05095, manX, agaW, YPO_RS05110, agaF, nagA, agaY, YPO_RS05155
Mixed, incl. PTS system fructose IIA component, and D-tagatose 6-phosphate catabolic process: agaZ, YPO_RS05095, manX, agaW, YPO_RS05110, agaF
Mixed, incl. Sphingolipid metabolism, and Radical SAM superfamily: YPO_RS05060, YPO_RS05130, YPO_RS05135, YPO_RS05140, YPO_RS05145
Mixed, incl. Exoribonuclease activity, and RNA helicase activity: engB, recG, spoU, rph, ppiA, b4162, rnr, rlmB, rluA, cca, rpsA, ams, rluC, dbpA, rnd, rnb, hrpA, rnt, rlmH, rsfS, rbaB, YPO_RS16040, tmcA, ppiB, yfiF, rluD, hrpB, pcnB, csdA, pnp, obg, yjgA, mmrA
Mannosamine metabolic process, and Dihydrodipicolinate synthetase family: nanM, nanT, nanK, nanE, nanA
Mixed, incl. Exoribonuclease activity, and RNA helicase activity: rph, ppiA, b4162, rnr, cca, rpsA, ams, dbpA, rnd, rnb, hrpA, rnt, rbaB, YPO_RS16040, tmcA, ppiB, hrpB, pcnB, csdA, pnp, mmrA
